L-tryptophan degradation via kynurenine pathway in Burkholderia puraquae

Class: Amino-acid degradation. Proteins placed by automatic annotation (unreviewed entries).

Sub-pathway: L-kynurenine from L-tryptophan
Step 1 of 2: tryptophan 2,3-dioxygenase (EC 1.13.11.11). Genes: kynA (B7G54_22215, A0A1X1PCQ9)
  L-tryptophan + O2 = N-formyl-L-kynurenine [RHEA:24536]
Step 2 of 2: arylformamidase (EC 3.5.1.9). Genes: kynB (B7G54_22225, A0A1X1PDJ6)
  N-formyl-L-kynurenine + H2O = L-kynurenine + formate + H(+) [RHEA:13009]
